One subsystem of EMBL GEMs Halomonas salina B6, a genome-scale metabolic model of Halomonas salina B6: 4 reactions and 2 genes.
The model file names no subsystems; reactions are grouped by the subsystem or pathway that their identifiers have in BiGG, VMH, KEGG or MetaCyc, so a group may be only a fragment of its pathway.

1. Dihydroxy acid dehydratase  2 3 dihydroxy 3 methylpentanoate
   (R)-2,3-Dihydroxy-3-methylpentanoate → H2O + R 2 Oxo 3 methylpentanoate  (cytosol)

2. Isoleucine dehydrogenase, EC 1.4.1.20, 1.4.1.9
   H2O + L-Isoleucine + NAD+ ⇌ H+ + NADH + Ammonium + R 2 Oxo 3 methylpentanoate  (cytosol)
   Genes: WP_040186691.1

3. L methionine S oxide reductase  trdrd, EC 1.8.4.13, 1.8.4.14
   Reduced thioredoxin + L Methionine S oxide → H2O + L-Methionine + Oxidized thioredoxin  (cytosol)
   Genes: WP_040185959.1

4. L methionine S oxide reductase  H2O2
   Hydrogen peroxide + L-Methionine → H2O + L Methionine S oxide  (cytosol)
   Genes: WP_040185959.1

Subsystem: Amino acids and related molecules